A KEGG organism pathway
Organism: Tenacibaculum tangerinum (Prokaryotes > Bacteria > Bacteroidota > Tenacibaculum)
Genes are placed on KEGG's reference pathway by orthology. The organism may not use every step.
Only part of this genome's gene assignments is listed here.

Reaction sequence 1
Step 1: Acetyl-CoA <=> Acetyl phosphate. Acetyl-CoA + Orthophosphate <=> CoA + Acetyl phosphate (R00230, EC 2.3.1.8). Catalysed by phosphate acetyltransferase: pta (P8625_07640).
Step 2: Acetyl phosphate <=> Acetate. ATP + Acetate <=> ADP + Acetyl phosphate (R00315, EC 2.7.2.1). Catalysed by acetate kinase: P8625_07635.

Further reactions
Taurine => 5-L-Glutamyl-taurine. (5-L-Glutamyl)-peptide + Taurine <=> Peptide + 5-L-Glutamyl-taurine (R01687, EC 2.3.2.2). Catalysed by gamma-glutamyltranspeptidase / glutathione hydrolase: ggt (P8625_00740).
L-Alanine <=> Pyruvate. L-Alanine + NAD+ + H2O <=> Pyruvate + Ammonia + NADH + H+ (R00396, EC 1.4.1.1). Catalysed by alanine dehydrogenase: P8625_02590.

This pathway is Taurine and hypotaurine metabolism - Tenacibaculum tangerinum.
KEGG pathway ttg00430
Class: Metabolism > Metabolism of other amino acids

Modules complete in this genome
Phosphate acetyltransferase-acetate kinase pathway, acetyl-CoA => acetate (M00579)
